Oxidative phosphorylation - Acinetobacter baylyi
KEGG pathway aci00190
Organism: Acinetobacter baylyi (Prokaryotes > Bacteria > other Gammaproteobacteria > Acinetobacter)
The steps and any description are KEGG's general ones. This genome's genes are matched to them by orthology.
Class: Metabolism > Energy metabolism

Reactions:
  Succinate + Quinone => Fumarate + Hydroquinone. Quinone + Succinate <=> Hydroquinone + Fumarate (R02164, EC 1.3.5.1). Catalysed by succinate dehydrogenase flavoprotein subunit: sdhA (ACIAD2880); succinate dehydrogenase iron-sulfur subunit: sdhB (ACIAD2879); succinate dehydrogenase cytochrome b subunit: sdhC (ACIAD2882); succinate dehydrogenase membrane anchor subunit: sdhD (ACIAD2881).
  Ubiquinone + NADH + H+ => Ubiquinol + NAD+. Ubiquinone + NADH + H+ + 4 H+ <=> Ubiquinol + NAD+ + 4 H+ (R11945, EC 7.1.1.2). Catalysed by NADH-quinone oxidoreductase subunit A: nuoA (ACIAD0730); NADH-quinone oxidoreductase subunit B: nuoB (ACIAD0731); NADH-quinone oxidoreductase subunit E: nuoE (ACIAD0734); NADH-quinone oxidoreductase subunit F: nuoF (ACIAD0735); NADH-quinone oxidoreductase subunit G: nuoG (ACIAD0736); NADH-quinone oxidoreductase subunit H: nuoH (ACIAD0737); NADH-quinone oxidoreductase subunit I: nuoI (ACIAD0738); NADH-quinone oxidoreductase subunit J: nuoJ (ACIAD0739); NADH-quinone oxidoreductase subunit K: nuoK (ACIAD0740); NADH-quinone oxidoreductase subunit L: nuoL (ACIAD0741); NADH-quinone oxidoreductase subunit M: nuoM (ACIAD0742); NADH-quinone oxidoreductase subunit N: nuoN (ACIAD0743); NADH-quinone oxidoreductase subunit C/D: nuoCD (ACIAD0733).

Other genes on the map:
  cioA (ACIAD1750): cytochrome bd ubiquinol oxidase subunit I [K00425; EC 7.1.1.7]
  cydA (ACIAD2290): cytochrome bd ubiquinol oxidase subunit I [K00425; EC 7.1.1.7]
  cioB (ACIAD1749): cytochrome bd ubiquinol oxidase subunit II [K00426; EC 7.1.1.7]
  cydB (ACIAD2291): cytochrome bd ubiquinol oxidase subunit II [K00426; EC 7.1.1.7]
  ppk (ACIAD1062): polyphosphate kinase [K00937; EC 2.7.4.1]
  ppk (ACIAD1782): polyphosphate kinase [K00937; EC 2.7.4.1]
  ppa (ACIAD0239): inorganic pyrophosphatase [K01507; EC 3.6.1.1]
  atpB (ACIAD0180): membrane-bound ATP synthase, F0 sector, subunit a, important for FO assembly [K02108]
  atpF (ACIAD0183): F-type H+-transporting ATPase subunit b [K02109]
  atpE (ACIAD0182): F-type H+-transporting ATPase subunit c [K02110]
  atpA (ACIAD0185): F-type H+/Na+-transporting ATPase subunit alpha [K02111; EC 7.1.2.2, 7.2.2.1]
  atpD (ACIAD0187): F-type H+/Na+-transporting ATPase subunit beta [K02112; EC 7.1.2.2, 7.2.2.1]
  atpH (ACIAD0184): F-type H+-transporting ATPase subunit delta [K02113]
  atpC (ACIAD0188): F-type H+-transporting ATPase subunit epsilon [K02114]
  atpG (ACIAD0186): F-type H+-transporting ATPase subunit gamma [K02115]
  cyoE (ACIAD2429): heme o synthase [K02257; EC 2.5.1.141]
  cyoA (ACIAD2425): cytochrome o ubiquinol oxidase subunit II [K02297; EC 7.1.1.3]
  cyoB (ACIAD2426): cytochrome o ubiquinol oxidase subunit I [K02298; EC 7.1.1.3]
  cyoC (ACIAD2427): cytochrome o ubiquinol oxidase subunit III [K02299]
  cyoD (ACIAD2428): cytochrome o ubiquinol oxidase subunit IV [K02300]
  ndh (ACIAD3633): NADH:quinone reductase (non-electrogenic) [K03885; EC 1.6.5.9]

Modules complete in this genome:
  NADH:quinone oxidoreductase, prokaryotes (M00144)
  Succinate dehydrogenase, prokaryotes (M00149)
  Cytochrome o ubiquinol oxidase (M00417)
  F-type ATPase, prokaryotes and chloroplasts (M00157)
